Organism: Jaapia argillacea MUCL 33604. Proteins placed by automatic annotation (unreviewed entries).

Other members. Genes: JAAARDRAFT_42699 (A0A067P4D8), JAAARDRAFT_43093 (A0A067P5M6), JAAARDRAFT_63134 (A0A067PJ91), JAAARDRAFT_534576 (A0A067PJI1), JAAARDRAFT_39187 (A0A067PQC0), JAAARDRAFT_197766 (A0A067PRM7), JAAARDRAFT_36189 (A0A067PS82), JAAARDRAFT_156640 (A0A067PSC1), JAAARDRAFT_181593 (A0A067PUB0), JAAARDRAFT_178316 (A0A067PVD7), JAAARDRAFT_624339 (A0A067Q066), JAAARDRAFT_36385 (A0A067Q2U7), JAAARDRAFT_150624 (A0A067Q410), JAAARDRAFT_149126 (A0A067Q5J2), JAAARDRAFT_701836 (A0A067Q6Y4), JAAARDRAFT_77629 (A0A067Q7S2), JAAARDRAFT_32435 (A0A067Q980), JAAARDRAFT_205570 (A0A067QAC4), JAAARDRAFT_31743 (A0A067QB86), JAAARDRAFT_28301 (A0A067QC70)

Pathway: protein ubiquitination (protein modification) in Jaapia argillacea MUCL 33604.
